Pathway: C5-Branched dibasic acid metabolism - Novosphingobium ginsenosidimutans
KEGG pathway ngf00660
Organism: Novosphingobium ginsenosidimutans (Prokaryotes > Bacteria > Alphaproteobacteria > Novosphingobium)
The steps and any description are KEGG's general ones. This genome's genes are matched to them by orthology.
Class: Metabolism > Carbohydrate metabolism

[Isoleucine biosynthesis, pyruvate => 2-oxobutanoate (module M00535, partly present)]
(1) Pyruvate => (R)-2-Methylmalate. Reaction R07399. No gene is listed for this step.
(2) (R)-2-Methylmalate <=> 2-Methylmaleate. (R)-2-Methylmalate <=> 2-Methylmaleate + H2O (R03896, EC 4.2.1.35). Catalysed by 3-isopropylmalate/(R)-2-methylmalate dehydratase large subunit: leuC (FRF71_09835), FRF71_10770; 3-isopropylmalate/(R)-2-methylmalate dehydratase small subunit: leuD (FRF71_09825), leuD (FRF71_10765).
(3) 2-Methylmaleate <=> D-erythro-3-Methylmalate. 2-Methylmaleate + H2O <=> D-erythro-3-Methylmalate (R03898, EC 4.2.1.35). Catalysed by 3-isopropylmalate/(R)-2-methylmalate dehydratase large subunit: leuC, FRF71_10770; 3-isopropylmalate/(R)-2-methylmalate dehydratase small subunit: leuD.
(4) D-erythro-3-Methylmalate <=> 2-Oxobutanoate. 2-Oxobutanoate + CO2 + NADH + H+ <=> D-erythro-3-Methylmalate + NAD+ (R00994, EC 1.1.1.85). Catalysed by 3-isopropylmalate dehydrogenase: leuB (FRF71_01020).

[Further reactions]
* Pyruvate => (S)-2-Acetolactate. (S)-2-Acetolactate + CO2 <=> 2 Pyruvate (R00226, EC 2.2.1.6). Catalysed by acetolactate synthase I/II/III large subunit: FRF71_12985, ilvB (FRF71_14225); acetolactate synthase I/III small subunit: ilvN (FRF71_14230).
* Itaconate <=> Itaconyl-CoA. ATP + Itaconate + CoA <=> ADP + Orthophosphate + Itaconyl-CoA (R02404, EC 6.2.1.5). Catalysed by succinyl-CoA synthetase alpha subunit: sucD (FRF71_00910); succinyl-CoA synthetase beta subunit: sucC (FRF71_06680).
* (3S)-Citramalyl-CoA <=> Pyruvate. (3S)-Citramalyl-CoA <=> Acetyl-CoA + Pyruvate (R00237, EC 4.1.3.25). Catalysed by (S)-citramalyl-CoA lyase: FRF71_11065.
* (3S)-Citramalyl-CoA <=> Itaconyl-CoA. (3S)-Citramalyl-CoA <=> Itaconyl-CoA + H2O (R02491, EC 4.2.1.56). Catalysed by itaconyl-CoA hydratase: FRF71_11070.
